Organism: Lactuca sativa
Source: MapMan bin assignment (PLAZA 5.0)

Genes assigned to this bin (1):
- Lsat_1_v5_gn_7_56501

MapMan bin: Protein biosynthesis > ribosome biogenesis > rRNA biosynthesis > rRNA transcription > rDNA transcriptional regulator (NOF1)
Identifier: 17.1.1.1.2
Parent bin: Protein biosynthesis > ribosome biogenesis > rRNA biosynthesis > rRNA transcription
